Phosphatidylethanolamine biosynthesis in Paracoccus haematequi

Class: Phospholipid metabolism. Proteins placed by automatic annotation (unreviewed entries).

Sub-pathway: phosphatidylethanolamine from CDP-diacylglycerol
Step 2 of 2: phosphatidylserine decarboxylase (EC 4.1.1.65). Genes: psd (PARHAE_01146, A0A447IKC5)
  a 1,2-diacyl-sn-glycero-3-phospho-L-serine + H(+) = a 1,2-diacyl-sn-glycero-3-phosphoethanolamine + CO2 [RHEA:20828]
